Isopentenyl diphosphate biosynthesis via DXP pathway in Pararhodobacter marinus

Class: Isoprenoid biosynthesis. Proteins placed by automatic annotation (unreviewed entries).

Sub-pathway: isopentenyl diphosphate from 1-deoxy-D-xylulose 5-phosphate
Step 1 of 6: 1-deoxy-D-xylulose-5-phosphate reductoisomerase (EC 1.1.1.267). Genes: dxr (C4N9_10310, A0A2U2CBH7)
  2-C-methyl-D-erythritol 4-phosphate + NADP(+) = 1-deoxy-D-xylulose 5-phosphate + NADPH + H(+) [RHEA:13717]
Step 3 of 6: 4-(cytidine 5'-diphospho)-2-C-methyl-D-erythritol kinase (EC 2.7.1.148). Genes: ispE (C4N9_18095, A0A2U2C5P8)
  4-CDP-2-C-methyl-D-erythritol + ATP = 4-CDP-2-C-methyl-D-erythritol 2-phosphate + ADP + H(+) [RHEA:18437]
Step 4 of 6: 2-C-methyl-D-erythritol 2,4-cyclodiphosphate synthase (EC 4.6.1.12); 2-C-methyl-D-erythritol 4-phosphate cytidylyltransferase (EC 2.7.7.60). Genes: ispDF (C4N9_04460, A0A2U2CGS1)
  4-CDP-2-C-methyl-D-erythritol 2-phosphate = 2-C-methyl-D-erythritol 2,4-cyclic diphosphate + CMP [RHEA:23864]
  2-C-methyl-D-erythritol 4-phosphate + CTP + H(+) = 4-CDP-2-C-methyl-D-erythritol + diphosphate [RHEA:13429]
Step 5 of 6: (E)-4-hydroxy-3-methylbut-2-enyl-diphosphate synthase (flavodoxin) (EC 1.17.7.3). Genes: ispG (C4N9_04515, A0A2U2CGL7)
  (2E)-4-hydroxy-3-methylbut-2-enyl diphosphate + oxidized [flavodoxin] + H2O + 2 H(+) = 2-C-methyl-D-erythritol 2,4-cyclic diphosphate + reduced [flavodoxin] [RHEA:43604]
Step 6 of 6: 4-hydroxy-3-methylbut-2-enyl diphosphate reductase (EC 1.17.7.4). Genes: ispH (C4N9_15560, A0A2U2C7H1)
  dimethylallyl diphosphate + 2 oxidized [2Fe-2S]-[ferredoxin] + H2O = (2E)-4-hydroxy-3-methylbut-2-enyl diphosphate + 2 reduced [2Fe-2S]-[ferredoxin] + 2 H(+) [RHEA:24825]
  isopentenyl diphosphate + 2 oxidized [2Fe-2S]-[ferredoxin] + H2O = (2E)-4-hydroxy-3-methylbut-2-enyl diphosphate + 2 reduced [2Fe-2S]-[ferredoxin] + 2 H(+) [RHEA:24488]
